Phenylpropanoid biosynthesis

Organism: Papaver somniferum
Source: Plant Reactome R-PSO-1119316; GO: phenylpropanoid biosynthetic process (GO:0009699)

Inferred computationally, by protein orthology, from the curated rice pathway; names of forms and residue numbers follow that pathway's proteins.

Part of: Secondary metabolism

Steps, following the curated links (steps without a link are placed after those that make their inputs):

Step 1: 4-coumaroyl-CoA+shikimate+coumaroyl-CoA->4-coumaroylshikimate+coenzyme A
4-coumaroyl-CoA + SKM + coumaroyl-CoA → 4-coumaroylshikimate + CoA-SH
Takes place in: cytosol
Enzyme or catalyst: Homologues of hydroxycinnamoyl-CoA:shikimate/quinate hydroxycinnamoyltransferase (LOC_OS02G39850.1), acyltransferase activity, transferring groups other than amino-acyl groups (EC 2.3.1)
Where:
  SKM = shikimic acid
  4-coumaroylshikimate = 4-coumaroylshikimic acid
  CoA-SH = coenzyme A(4-)
  Homologues of hydroxycinnamoyl-CoA:shikimate/quinate hydroxycinnamoyltransferase (LOC_OS02G39850.1) = any of LOC113323848, LOC113339791, LOC113299341, LOC113358604
Leads to: step 2

Step 2: 4-coumaroylshikimate+NADPH+O2->caffeoylshikimate+NADP++H2O
4-coumaroylshikimate + NADPH + H+ + O2 → caffeoylshikimate + NADP+ + H2O
Takes place in: cytosol
Enzyme or catalyst: Homologues of 5-O-(4-coumaroyl)-D-quinate 3'-monooxygenase (LOC_OS05G41440.1), monooxygenase activity
Where:
  Homologues of 5-O-(4-coumaroyl)-D-quinate 3'-monooxygenase (LOC_OS05G41440.1) = any of LOC113358675, LOC113298939
Leads to: step 3

Step 3: caffeoylshikimate+coenzyme A->caffeoyl-CoA+shikimate
caffeoylshikimate + CoA-SH → caffeoyl-CoA + SKM
Takes place in: cytosol
Enzyme or catalyst: Homologues of hydroxycinnamoyl-CoA:shikimate/quinate hydroxycinnamoyltransferase (LOC_OS02G39850.1), acyltransferase activity, transferring groups other than amino-acyl groups (EC 2.3.1)

Step 4: 4-coumaroyl-CoA+quinate+coumaroyl-CoA->4-coumaroylquinate+coenzyme A
4-coumaroyl-CoA + quinate + coumaroyl-CoA → 4-coumaroylquinate + CoA-SH
Takes place in: cytosol
Enzyme or catalyst: Homologues of hydroxycinnamoyl-CoA:shikimate/quinate hydroxycinnamoyltransferase (LOC_OS02G39850.1), acyltransferase activity, transferring groups other than amino-acyl groups (EC 2.3.1)
Where:
  quinate = (-)-quinic acid
Leads to: step 5

Step 5: 4-coumaroylquinate+NADPH+O2->caffeoylquinate+NADP++H2O
4-coumaroylquinate + NADPH + H+ + O2 → caffeoylquinate + NADP+ + H2O
Takes place in: cytosol
Enzyme or catalyst: Homologues of 5-O-(4-coumaroyl)-D-quinate 3'-monooxygenase (LOC_OS05G41440.1), monooxygenase activity
Leads to: step 6

Step 6: caffeoylquinate+coenzyme A->caffeoyl-CoA+quinate
caffeoylquinate + CoA-SH → caffeoyl-CoA + quinate
Takes place in: cytosol
Enzyme or catalyst: Homologues of hydroxycinnamoyl-CoA:shikimate/quinate hydroxycinnamoyltransferase (LOC_OS02G39850.1), acyltransferase activity, transferring groups other than amino-acyl groups (EC 2.3.1)

Step 7: 4-coumaroyl-CoA+coumaroyl-CoA+NADPH->coumaraldehyde+NADP++coenzyme A
4-coumaroyl-CoA + coumaroyl-CoA + NADPH + H+ → coumaraldehyde + NADP+ + CoA-SH
Takes place in: cytosol
Enzyme or catalyst: Homologues of cinnamoyl-CoA reductase (LOC_OS08G34280.1), cinnamoyl-CoA reductase (NADP+) activity (EC 1.2.1.44)
Where:
  Homologues of cinnamoyl-CoA reductase (LOC_OS08G34280.1) = any of LOC113310297, LOC113315025, LOC113321830
Leads to: step 8

Step 8: coumaraldehyde+NADPH->coumaryl-alcohol+NADP+
coumaraldehyde + NADPH + H+ → coumaryl-alcohol + NADP+
Takes place in: cytosol

Step 9: feruloyl-CoA+NADPH->coniferyl aldehyde+NADP++coenzyme A
feruloyl-CoA + NADPH → coniferyl aldehyde + NADP+ + CoA-SH
Takes place in: cytosol
Enzyme or catalyst: Homologues of cinnamoyl-CoA reductase (LOC_OS08G34280.1), cinnamoyl-CoA reductase (NADP+) activity (EC 1.2.1.44)
Where:
  feruloyl-CoA = trans-feruloyl-CoA
Leads to: step 10, step 11

Step 10: coniferyl aldehyde+NADPH+O2->5-hydroxy-coniferaldehyde+NADP++H2O
NADPH + O2 + H+ + coniferyl aldehyde → 5-hydroxy-coniferaldehyde + NADP+ + H2O
Takes place in: cytosol
Enzyme or catalyst: Homologues of cytochrome P450 (LOC_OS10G36848.1), monooxygenase activity
Where:
  Homologues of cytochrome P450 (LOC_OS10G36848.1) = any of LOC113282692, LOC113355933, LOC113288769, C5167_012144, LOC113289461

Step 11: coniferyl aldehyde+NADPH->coniferyl alcohol+NADP+
coniferyl aldehyde + NADPH + H+ → coniferyl alcohol + NADP+
Takes place in: cytosol
Enzyme or catalyst: Homologues of cinnamyl alcohol dehydrogenase (LOC_OS02G09490.1), cinnamyl-alcohol dehydrogenase activity (EC 1.1.1.195)
Where:
  coniferyl alcohol = coniferol
  Homologues of cinnamyl alcohol dehydrogenase (LOC_OS02G09490.1) = any of LOC113289163, LOC113293066

Step 12: sinapaldehyde+NADPH->sinapyl-alcohol+NADP+
sinapaldehyde + NADPH + H+ → sinapyl-alcohol + NADP+
Takes place in: cytosol
Enzyme or catalyst: Homologues of cinnamyl alcohol dehydrogenase (LOC_OS02G09490.1), cinnamyl-alcohol dehydrogenase activity (EC 1.1.1.195)
Where:
  sinapaldehyde = (E)-sinapaldehyde

Participating genes (16): C5167_012144, LOC113282692, LOC113288769, LOC113289163, LOC113289461, LOC113293066, LOC113298939, LOC113299341, LOC113310297, LOC113315025, LOC113321830, LOC113323848, LOC113339791, LOC113355933, LOC113358604, LOC113358675